Organism: Cuspidothrix issatschenkoi CHARLIE-1. Proteins placed by automatic annotation (unreviewed entries).

Sub-pathway: 1,4-dihydroxy-2-naphthoate from chorismate
Step 2 of 7: 2-succinyl-5-enolpyruvyl-6-hydroxy-3-cyclohexene-1-carboxylic-acid synthase (EC 2.2.1.9). Genes: menD (CUN59_00975, A0A2S6CZF1)
  isochorismate + 2-oxoglutarate + H(+) = 5-enolpyruvoyl-6-hydroxy-2-succinyl-cyclohex-3-ene-1-carboxylate + CO2 [RHEA:25593]
Step 3 of 7: 2-succinyl-6-hydroxy-2,4-cyclohexadiene-1-carboxylate synthase (EC 4.2.99.20). Genes: menH (CUN59_04055, A0A2S6CXT4)
  5-enolpyruvoyl-6-hydroxy-2-succinyl-cyclohex-3-ene-1-carboxylate = (1R,6R)-6-hydroxy-2-succinyl-cyclohexa-2,4-diene-1-carboxylate + pyruvate [RHEA:25597]
Step 4 of 7: o-succinylbenzoate synthase (EC 4.2.1.113). Genes: menC (CUN59_17010, A0A2S6CR98)
  (1R,6R)-6-hydroxy-2-succinyl-cyclohexa-2,4-diene-1-carboxylate = 2-succinylbenzoate + H2O [RHEA:10196]
Step 6 of 7: 1,4-dihydroxy-2-naphthoyl-CoA synthase (EC 4.1.3.36). Genes: menB (CUN59_12050, A0A2S6CTK9)
  2-succinylbenzoyl-CoA + H(+) = 1,4-dihydroxy-2-naphthoyl-CoA + H2O [RHEA:26562]
Step 7 of 7: 1,4-dihydroxy-2-naphthoyl-CoA hydrolase (EC 3.1.2.28). Genes: CUN59_04975 (A0A2S6CXB5)
  1,4-dihydroxy-2-naphthoyl-CoA + H2O = 1,4-dihydroxy-2-naphthoate + CoA + H(+) [RHEA:26309]

Pathway: 1,4-dihydroxy-2-naphthoate biosynthesis (quinol/quinone metabolism) in Cuspidothrix issatschenkoi CHARLIE-1.
